GMP biosynthesis in Anaerobacillus alkalilacustris

Class: Purine metabolism. Proteins placed by automatic annotation (unreviewed entries).

Sub-pathway: GMP from XMP (L-Gln route)
Step 1 of 1: GMP synthase (glutamine-hydrolyzing) (EC 6.3.5.2). Genes: guaA (BKP37_06500, A0A1S2LSF9)
  XMP + L-glutamine + ATP + H2O = GMP + L-glutamate + AMP + diphosphate + 2 H(+) [RHEA:11680]
